Regulon: Zpz_sc01388.1.g00120.1.am.mk targets (part 3 of 8)
Species: Zoysia pacifica
Database: PlantRegMap

Genes with the motif in their promoter, continued:
Zpz_sc00333.1.g00150.1.am.mk, Zpz_sc00334.1.g00010.1.am.mk, Zpz_sc00334.1.g00050.1.sm.mk, Zpz_sc00334.1.g00070.1.sm.mkhc, Zpz_sc00334.1.g00320.1.sm.mkhc, Zpz_sc00335.1.g00010.1.am.mk, Zpz_sc00335.1.g00140.1.sm.mk, Zpz_sc00336.1.g00010.1.am.mkhc, Zpz_sc00336.1.g00030.1.sm.mk, Zpz_sc00336.1.g00070.1.sm.mkhc, Zpz_sc00336.1.g00260.1.sm.mk, Zpz_sc00336.1.g00280.1.sm.mkhc, Zpz_sc00336.1.g00310.1.sm.mk, Zpz_sc00336.1.g00440.1.sm.mkhc, Zpz_sc00337.1.g00140.1.sm.mk, Zpz_sc00337.1.g00200.1.am.mk, Zpz_sc00337.1.g00210.1.am.mk, Zpz_sc00337.1.g00290.1.sm.mkhc, Zpz_sc00337.1.g00300.1.sm.mkhc, Zpz_sc00337.1.g00310.1.sm.mkhc, Zpz_sc00337.1.g00320.1.sm.mk, Zpz_sc00337.1.g00340.1.sm.mk, Zpz_sc00338.1.g00070.1.sm.mkhc, Zpz_sc00338.1.g00120.1.sm.mkhc, Zpz_sc00338.1.g00150.1.am.mkhc,
Zpz_sc00338.1.g00170.1.sm.mkhc, Zpz_sc00338.1.g00210.1.am.mk, Zpz_sc00338.1.g00220.1.am.mkhc, Zpz_sc00338.1.g00260.1.am.mk, Zpz_sc00338.1.g00270.1.am.mk, Zpz_sc00338.1.g00350.1.am.mkhc, Zpz_sc00338.1.g00410.1.am.mk, Zpz_sc00338.1.g00420.1.am.mk, Zpz_sc00338.1.g00430.1.am.mk, Zpz_sc00339.1.g00020.1.sm.mk, Zpz_sc00339.1.g00050.1.sm.mk, Zpz_sc00339.1.g00090.1.am.mk, Zpz_sc00339.1.g00100.1.sm.mk, Zpz_sc00339.1.g00180.1.sm.mk, Zpz_sc00339.1.g00260.1.sm.mk, Zpz_sc00339.1.g00290.1.am.mk, Zpz_sc00339.1.g00340.1.sm.mkhc, Zpz_sc00340.1.g00020.1.am.mk, Zpz_sc00340.1.g00050.1.sm.mk, Zpz_sc00341.1.g00300.1.sm.mk, Zpz_sc00341.1.g00380.1.am.mkhc, Zpz_sc00341.1.g00460.1.am.mk, Zpz_sc00341.1.g00470.1.am.mk, Zpz_sc00342.1.g00030.1.sm.mk, Zpz_sc00342.1.g00070.1.am.mk,
Zpz_sc00342.1.g00100.1.am.mk, Zpz_sc00344.1.g00080.1.am.mkhc, Zpz_sc00344.1.g00150.1.sm.mk, Zpz_sc00344.1.g00220.1.sm.mkhc, Zpz_sc00345.1.g00080.1.sm.mk, Zpz_sc00345.1.g00110.1.am.mk, Zpz_sc00345.1.g00190.1.am.mk, Zpz_sc00346.1.g00110.1.sm.mk, Zpz_sc00346.1.g00120.1.sm.mk, Zpz_sc00346.1.g00130.1.sm.mk, Zpz_sc00346.1.g00140.1.sm.mk, Zpz_sc00346.1.g00380.1.am.mk, Zpz_sc00346.1.g00400.1.sm.mk, Zpz_sc00346.1.g00410.1.sm.mk, Zpz_sc00347.1.g00040.1.am.mk, Zpz_sc00347.1.g00120.1.am.mk, Zpz_sc00348.1.g00160.1.sm.mk, Zpz_sc00349.1.g00010.1.am.mkhc, Zpz_sc00349.1.g00110.1.sm.mkhc, Zpz_sc00349.1.g00150.1.am.mk, Zpz_sc00350.1.g00020.1.am.mk, Zpz_sc00350.1.g00140.1.sm.mkhc, Zpz_sc00350.1.g00320.1.am.mk, Zpz_sc00350.1.g00340.1.am.mk, Zpz_sc00350.1.g00380.1.sm.mkhc,
Zpz_sc00351.1.g00010.1.am.mk, Zpz_sc00351.1.g00020.1.sm.mk, Zpz_sc00351.1.g00030.1.sm.mk, Zpz_sc00351.1.g00260.1.sm.mk, Zpz_sc00351.1.g00290.1.sm.mk, Zpz_sc00351.1.g00310.1.am.mkhc, Zpz_sc00351.1.g00330.1.am.mkhc, Zpz_sc00352.1.g00180.1.am.mk, Zpz_sc00353.1.g00140.1.sm.mk, Zpz_sc00354.1.g00030.1.sm.mkhc, Zpz_sc00354.1.g00150.1.sm.mk, Zpz_sc00354.1.g00160.1.am.mk, Zpz_sc00355.1.g00100.1.am.mkhc, Zpz_sc00355.1.g00210.1.sm.mk, Zpz_sc00356.1.g00050.1.am.mk, Zpz_sc00356.1.g00150.1.sm.mkhc, Zpz_sc00356.1.g00450.1.sm.mkhc, Zpz_sc00357.1.g00020.1.es.mkhc, Zpz_sc00357.1.g00200.1.sm.mk, Zpz_sc00357.1.g00310.1.am.mk, Zpz_sc00357.1.g00350.1.sm.mkhc, Zpz_sc00358.1.g00100.1.sm.mkhc, Zpz_sc00358.1.g00310.1.sm.mk, Zpz_sc00358.1.g00320.1.sm.mk, Zpz_sc00360.1.g00070.1.sm.mk,
Zpz_sc00360.1.g00110.1.am.mk, Zpz_sc00360.1.g00130.1.am.mk, Zpz_sc00360.1.g00140.1.sm.mk, Zpz_sc00360.1.g00150.1.sm.mk, Zpz_sc00360.1.g00340.1.sm.mk, Zpz_sc00361.1.g00070.1.sm.mkhc, Zpz_sc00361.1.g00080.1.sm.mkhc, Zpz_sc00361.1.g00310.1.am.mk, Zpz_sc00361.1.g00320.1.am.mk, Zpz_sc00362.1.g00170.1.am.mk, Zpz_sc00362.1.g00210.1.sm.mkhc, Zpz_sc00362.1.g00240.1.sm.mkhc, Zpz_sc00363.1.g00190.1.sm.mk, Zpz_sc00363.1.g00200.1.am.mkhc, Zpz_sc00363.1.g00230.1.sm.mk, Zpz_sc00363.1.g00370.1.sm.mk, Zpz_sc00363.1.g00390.1.sm.mk, Zpz_sc00364.1.g00080.1.sm.mk, Zpz_sc00364.1.g00090.1.am.mk, Zpz_sc00365.1.g00030.1.sm.mkhc, Zpz_sc00365.1.g00100.1.am.mk, Zpz_sc00365.1.g00110.1.sm.mk, Zpz_sc00365.1.g00160.1.sm.mkhc, Zpz_sc00365.1.g00170.1.sm.mkhc, Zpz_sc00365.1.g00180.1.sm.mkhc,
Zpz_sc00365.1.g00250.1.sm.mkhc, Zpz_sc00365.1.g00300.1.am.mk, Zpz_sc00365.1.g00400.1.am.mk, Zpz_sc00366.1.g00150.1.sm.mk, Zpz_sc00366.1.g00290.1.sm.mk, Zpz_sc00366.1.g00330.1.sm.mkhc, Zpz_sc00366.1.g00370.1.sm.mkhc, Zpz_sc00367.1.g00020.1.sm.mkhc, Zpz_sc00367.1.g00030.1.am.mk, Zpz_sc00368.1.g00040.1.sm.mk, Zpz_sc00368.1.g00140.1.sm.mk, Zpz_sc00368.1.g00350.1.am.mkhc, Zpz_sc00368.1.g00360.1.am.mk, Zpz_sc00368.1.g00370.1.am.mk, Zpz_sc00368.1.g00450.1.am.mk, Zpz_sc00369.1.g00050.1.sm.mkhc, Zpz_sc00369.1.g00080.1.am.mk, Zpz_sc00370.1.g00010.1.sm.mkhc, Zpz_sc00370.1.g00080.1.sm.mk, Zpz_sc00370.1.g00090.1.sm.mkhc, Zpz_sc00370.1.g00180.1.sm.mk, Zpz_sc00370.1.g00190.1.sm.mk, Zpz_sc00370.1.g00380.1.am.mk, Zpz_sc00371.1.g00050.1.sm.mkhc, Zpz_sc00371.1.g00090.1.sm.mkhc,
Zpz_sc00371.1.g00240.1.sm.mkhc, Zpz_sc00371.1.g00390.1.sm.mk, Zpz_sc00371.1.g00400.1.sm.mkhc, Zpz_sc00371.1.g00410.1.sm.mkhc, Zpz_sc00371.1.g00420.1.sm.mk, Zpz_sc00372.1.g00030.1.sm.mkhc, Zpz_sc00372.1.g00070.1.am.mkhc, Zpz_sc00372.1.g00180.1.sm.mkhc, Zpz_sc00372.1.g00190.1.sm.mkhc, Zpz_sc00372.1.g00300.1.am.mk, Zpz_sc00372.1.g00350.1.sm.mk, Zpz_sc00373.1.g00140.1.sm.mkhc, Zpz_sc00373.1.g00190.1.sm.mkhc, Zpz_sc00373.1.g00350.1.sm.mkhc, Zpz_sc00373.1.g00360.1.am.mkhc, Zpz_sc00374.1.g00060.1.sm.mkhc, Zpz_sc00374.1.g00110.1.am.mk, Zpz_sc00374.1.g00120.1.am.mk, Zpz_sc00374.1.g00310.1.sm.mkhc, Zpz_sc00374.1.g00320.1.am.mk, Zpz_sc00375.1.g00010.1.am.mk, Zpz_sc00375.1.g00150.1.sm.mkhc, Zpz_sc00375.1.g00170.1.sm.mkhc, Zpz_sc00375.1.g00510.1.am.mk, Zpz_sc00376.1.g00130.1.am.mkhc,
Zpz_sc00377.1.g00030.1.sm.mkhc, Zpz_sc00377.1.g00140.1.am.mkhc, Zpz_sc00377.1.g00180.1.sm.mkhc, Zpz_sc00377.1.g00230.1.es.mkhc, Zpz_sc00377.1.g00250.1.sm.mkhc, Zpz_sc00377.1.g00280.1.sm.mkhc, Zpz_sc00377.1.g00330.1.sm.mkhc, Zpz_sc00378.1.g00140.1.am.mk, Zpz_sc00378.1.g00210.1.am.mk, Zpz_sc00379.1.g00010.1.sm.mkhc, Zpz_sc00379.1.g00030.1.am.mk, Zpz_sc00379.1.g00260.1.am.mk, Zpz_sc00379.1.g00270.1.am.mk, Zpz_sc00380.1.g00160.1.es.mkhc, Zpz_sc00381.1.g00070.1.sm.mkhc, Zpz_sc00381.1.g00100.1.am.mk, Zpz_sc00381.1.g00110.1.am.mk, Zpz_sc00381.1.g00180.1.sm.mkhc, Zpz_sc00381.1.g00190.1.am.mkhc, Zpz_sc00381.1.g00210.1.sm.mk, Zpz_sc00382.1.g00050.1.sm.mkhc, Zpz_sc00382.1.g00070.1.sm.mkhc, Zpz_sc00382.1.g00080.1.sm.mkhc, Zpz_sc00382.1.g00090.1.sm.mkhc, Zpz_sc00382.1.g00280.1.sm.mkhc,
Zpz_sc00382.1.g00420.1.sm.mkhc, Zpz_sc00382.1.g00430.1.am.mk, Zpz_sc00385.1.g00100.1.am.mk, Zpz_sc00385.1.g00110.1.sm.mkhc, Zpz_sc00385.1.g00300.1.am.mk, Zpz_sc00385.1.g00310.1.sm.mkhc, Zpz_sc00385.1.g00390.1.sm.mkhc, Zpz_sc00385.1.g00470.1.am.mk, Zpz_sc00386.1.g00010.1.am.mk, Zpz_sc00386.1.g00030.1.am.mk, Zpz_sc00386.1.g00100.1.am.mk, Zpz_sc00386.1.g00120.1.sm.mk, Zpz_sc00386.1.g00130.1.am.mk, Zpz_sc00387.1.g00140.1.sm.mkhc, Zpz_sc00388.1.g00060.1.am.mk, Zpz_sc00389.1.g00140.1.sm.mkhc, Zpz_sc00389.1.g00190.1.am.mkhc, Zpz_sc00389.1.g00380.1.am.mkhc, Zpz_sc00391.1.g00220.1.am.mk, Zpz_sc00391.1.g00240.1.sm.mkhc, Zpz_sc00392.1.g00090.1.am.mkhc, Zpz_sc00392.1.g00150.1.am.mk, Zpz_sc00393.1.g00040.1.sm.mkhc, Zpz_sc00393.1.g00300.1.am.mk, Zpz_sc00393.1.g00320.1.am.mk,
Zpz_sc00393.1.g00390.1.am.mkhc, Zpz_sc00394.1.g00120.1.sm.mk, Zpz_sc00394.1.g00190.1.sm.mkhc, Zpz_sc00394.1.g00230.1.sm.mk, Zpz_sc00395.1.g00030.1.am.mk, Zpz_sc00395.1.g00250.1.sm.mk, Zpz_sc00395.1.g00460.1.sm.mk, Zpz_sc00396.1.g00020.1.am.mkhc, Zpz_sc00397.1.g00030.1.am.mk, Zpz_sc00397.1.g00050.1.am.mk, Zpz_sc00397.1.g00200.1.sm.mkhc, Zpz_sc00398.1.g00060.1.sm.mkhc, Zpz_sc00398.1.g00100.1.sm.mkhc, Zpz_sc00398.1.g00230.1.sm.mk, Zpz_sc00398.1.g00250.1.sm.mkhc, Zpz_sc00399.1.g00110.1.am.mk, Zpz_sc00399.1.g00200.1.am.mk, Zpz_sc00400.1.g00010.1.am.mk, Zpz_sc00400.1.g00080.1.sm.mkhc, Zpz_sc00400.1.g00130.1.sm.mkhc, Zpz_sc00400.1.g00170.1.sm.mkhc, Zpz_sc00401.1.g00080.1.am.mk, Zpz_sc00401.1.g00110.1.sm.mkhc, Zpz_sc00403.1.g00110.1.sm.mkhc, Zpz_sc00403.1.g00180.1.am.mk,
Zpz_sc00403.1.g00220.1.sm.mkhc, Zpz_sc00404.1.g00160.1.am.mk, Zpz_sc00404.1.g00200.1.sm.mk, Zpz_sc00405.1.g00180.1.sm.mkhc, Zpz_sc00405.1.g00260.1.am.mk, Zpz_sc00406.1.g00110.1.am.mk, Zpz_sc00406.1.g00150.1.sm.mk, Zpz_sc00406.1.g00250.1.sm.mk, Zpz_sc00406.1.g00280.1.am.mk, Zpz_sc00406.1.g00360.1.sm.mkhc, Zpz_sc00406.1.g00440.1.sm.mkhc, Zpz_sc00407.1.g00070.1.am.mk, Zpz_sc00408.1.g00090.1.am.mk, Zpz_sc00408.1.g00100.1.am.mk, Zpz_sc00409.1.g00030.1.sm.mkhc, Zpz_sc00409.1.g00040.1.sm.mk, Zpz_sc00410.1.g00010.1.sm.mk, Zpz_sc00410.1.g00280.1.sm.mkhc, Zpz_sc00411.1.g00070.1.am.mkhc, Zpz_sc00411.1.g00190.1.am.mk, Zpz_sc00411.1.g00230.1.sm.mkhc, Zpz_sc00411.1.g00300.1.sm.mkhc, Zpz_sc00412.1.g00090.1.sm.mk, Zpz_sc00412.1.g00110.1.am.mk, Zpz_sc00412.1.g00120.1.sm.mk,
Zpz_sc00412.1.g00180.1.am.mk, Zpz_sc00412.1.g00250.1.am.mkhc, Zpz_sc00412.1.g00290.1.sm.mk, Zpz_sc00413.1.g00120.1.sm.mk, Zpz_sc00413.1.g00150.1.am.mk, Zpz_sc00414.1.g00090.1.sm.mkhc, Zpz_sc00414.1.g00140.1.sm.mk, Zpz_sc00414.1.g00150.1.sm.mk, Zpz_sc00416.1.g00010.1.sm.mk, Zpz_sc00416.1.g00110.1.sm.mk, Zpz_sc00416.1.g00120.1.am.mk, Zpz_sc00416.1.g00160.1.sm.mk, Zpz_sc00418.1.g00010.1.am.mk, Zpz_sc00418.1.g00100.1.sm.mk, Zpz_sc00418.1.g00180.1.sm.mk, Zpz_sc00418.1.g00390.1.sm.mkhc, Zpz_sc00419.1.g00010.1.am.mk, Zpz_sc00419.1.g00020.1.am.mk, Zpz_sc00419.1.g00030.1.sm.mkhc, Zpz_sc00419.1.g00210.1.sm.mk, Zpz_sc00419.1.g00220.1.am.mk, Zpz_sc00420.1.g00010.1.sm.mkhc, Zpz_sc00420.1.g00220.1.am.mkhc, Zpz_sc00421.1.g00150.1.sm.mk, Zpz_sc00421.1.g00180.1.am.mk,
Zpz_sc00422.1.g00010.1.am.mk, Zpz_sc00422.1.g00350.1.sm.mkhc, Zpz_sc00422.1.g00380.1.sm.mk, Zpz_sc00423.1.g00110.1.am.mk, Zpz_sc00424.1.g00100.1.am.mk, Zpz_sc00424.1.g00170.1.sm.mkhc, Zpz_sc00425.1.g00030.1.am.mk, Zpz_sc00425.1.g00040.1.sm.mk, Zpz_sc00425.1.g00050.1.am.mk, Zpz_sc00425.1.g00230.1.sm.mkhc, Zpz_sc00425.1.g00290.1.sm.mkhc, Zpz_sc00426.1.g00020.1.am.mk, Zpz_sc00426.1.g00070.1.sm.mk, Zpz_sc00426.1.g00110.1.am.mkhc, Zpz_sc00426.1.g00300.1.am.mkhc, Zpz_sc00426.1.g00330.1.sm.mk, Zpz_sc00426.1.g00340.1.am.mk, Zpz_sc00427.1.g00020.1.am.mk, Zpz_sc00427.1.g00040.1.am.mk, Zpz_sc00427.1.g00070.1.sm.mk, Zpz_sc00429.1.g00050.1.sm.mkhc, Zpz_sc00432.1.g00010.1.am.mk, Zpz_sc00432.1.g00090.1.sm.mkhc, Zpz_sc00433.1.g00030.1.sm.mkhc, Zpz_sc00433.1.g00040.1.sm.mk,
Zpz_sc00433.1.g00130.1.sm.mkhc, Zpz_sc00433.1.g00230.1.am.mk, Zpz_sc00433.1.g00240.1.am.mk, Zpz_sc00434.1.g00050.1.sm.mkhc, Zpz_sc00434.1.g00080.1.sm.mkhc, Zpz_sc00434.1.g00180.1.am.mk, Zpz_sc00434.1.g00190.1.am.mk, Zpz_sc00435.1.g00080.1.am.mk, Zpz_sc00435.1.g00180.1.am.mk, Zpz_sc00435.1.g00190.1.sm.mkhc, Zpz_sc00435.1.g00220.1.sm.mk, Zpz_sc00435.1.g00250.1.sm.mk, Zpz_sc00435.1.g00330.1.am.mkhc, Zpz_sc00435.1.g00340.1.sm.mk, Zpz_sc00435.1.g00430.1.sm.mkhc, Zpz_sc00435.1.g00470.1.am.mkhc, Zpz_sc00435.1.g00480.1.am.mk, Zpz_sc00437.1.g00070.1.sm.mk, Zpz_sc00437.1.g00110.1.sm.mkhc, Zpz_sc00437.1.g00190.1.am.mk, Zpz_sc00437.1.g00230.1.sm.mk, Zpz_sc00437.1.g00240.1.am.mk, Zpz_sc00438.1.g00050.1.am.mk, Zpz_sc00438.1.g00160.1.sm.mkhc, Zpz_sc00438.1.g00220.1.am.mk,
Zpz_sc00438.1.g00250.1.sm.mk, Zpz_sc00438.1.g00270.1.am.mkhc, Zpz_sc00438.1.g00320.1.sm.mk, Zpz_sc00438.1.g00380.1.sm.mkhc, Zpz_sc00439.1.g00050.1.sm.mk, Zpz_sc00439.1.g00060.1.am.mk, Zpz_sc00440.1.g00030.1.sm.mkhc, Zpz_sc00440.1.g00080.1.am.mk, Zpz_sc00440.1.g00090.1.am.mk, Zpz_sc00440.1.g00130.1.sm.mkhc, Zpz_sc00441.1.g00120.1.sm.mk, Zpz_sc00441.1.g00140.1.sm.mk, Zpz_sc00441.1.g00170.1.sm.mk, Zpz_sc00441.1.g00180.1.sm.mkhc, Zpz_sc00442.1.g00020.1.sm.mk, Zpz_sc00442.1.g00050.1.am.mk, Zpz_sc00442.1.g00070.1.am.mk, Zpz_sc00443.1.g00160.1.sm.mkhc, Zpz_sc00443.1.g00210.1.sm.mk, Zpz_sc00443.1.g00230.1.sm.mkhc, Zpz_sc00443.1.g00260.1.am.mkhc, Zpz_sc00443.1.g00310.1.sm.mkhc, Zpz_sc00443.1.g00330.1.am.mk, Zpz_sc00443.1.g00350.1.am.mk, Zpz_sc00443.1.g00360.1.am.mk,
Zpz_sc00444.1.g00140.1.am.mk, Zpz_sc00444.1.g00320.1.am.mk, Zpz_sc00445.1.g00410.1.sm.mk, Zpz_sc00446.1.g00130.1.sm.mkhc, Zpz_sc00446.1.g00170.1.am.mk, Zpz_sc00448.1.g00070.1.am.mk, Zpz_sc00448.1.g00170.1.am.mkhc, Zpz_sc00448.1.g00200.1.sm.mkhc, Zpz_sc00448.1.g00220.1.sm.mk, Zpz_sc00448.1.g00260.1.am.mk, Zpz_sc00448.1.g00300.1.am.mk, Zpz_sc00449.1.g00010.1.am.mk, Zpz_sc00449.1.g00120.1.sm.mk, Zpz_sc00449.1.g00140.1.sm.mk, Zpz_sc00449.1.g00150.1.am.mk, Zpz_sc00450.1.g00050.1.sm.mk, Zpz_sc00451.1.g00020.1.sm.mk, Zpz_sc00451.1.g00040.1.sm.mkhc, Zpz_sc00451.1.g00140.1.am.mk, Zpz_sc00452.1.g00100.1.am.mk, Zpz_sc00452.1.g00180.1.sm.mkhc, Zpz_sc00452.1.g00290.1.sm.mk, Zpz_sc00452.1.g00300.1.sm.mkhc, Zpz_sc00453.1.g00090.1.sm.mk, Zpz_sc00453.1.g00160.1.am.mk,
Zpz_sc00453.1.g00170.1.am.mk, Zpz_sc00453.1.g00180.1.am.mk, Zpz_sc00453.1.g00210.1.sm.mk, Zpz_sc00453.1.g00230.1.sm.mk, Zpz_sc00453.1.g00270.1.am.mk, Zpz_sc00457.1.g00030.1.sm.mkhc, Zpz_sc00457.1.g00050.1.am.mk, Zpz_sc00458.1.g00150.1.sm.mk, Zpz_sc00458.1.g00200.1.sm.mk, Zpz_sc00459.1.g00040.1.sm.mkhc, Zpz_sc00459.1.g00190.1.sm.mkhc, Zpz_sc00460.1.g00140.1.sm.mkhc, Zpz_sc00461.1.g00200.1.am.mk, Zpz_sc00461.1.g00210.1.am.mkhc, Zpz_sc00461.1.g00250.1.am.mkhc, Zpz_sc00461.1.g00300.1.sm.mkhc, Zpz_sc00462.1.g00040.1.am.mkhc, Zpz_sc00463.1.g00100.1.am.mk, Zpz_sc00464.1.g00040.1.sm.mkhc, Zpz_sc00464.1.g00070.1.am.mk, Zpz_sc00464.1.g00090.1.am.mk, Zpz_sc00464.1.g00150.1.am.mk, Zpz_sc00464.1.g00210.1.am.mk, Zpz_sc00465.1.g00100.1.am.mk, Zpz_sc00465.1.g00110.1.am.mk,
Zpz_sc00465.1.g00140.1.sm.mkhc, Zpz_sc00465.1.g00200.1.sm.mk, Zpz_sc00466.1.g00270.1.sm.mk, Zpz_sc00466.1.g00280.1.am.mk, Zpz_sc00466.1.g00430.1.am.mkhc, Zpz_sc00468.1.g00070.1.am.mk, Zpz_sc00469.1.g00020.1.am.mk, Zpz_sc00469.1.g00030.1.am.mk, Zpz_sc00469.1.g00070.1.am.mk, Zpz_sc00470.1.g00110.1.sm.mkhc, Zpz_sc00470.1.g00260.1.am.mkhc, Zpz_sc00470.1.g00390.1.am.mk, Zpz_sc00471.1.g00090.1.sm.mkhc, Zpz_sc00471.1.g00220.1.sm.mk, Zpz_sc00471.1.g00260.1.am.mkhc, Zpz_sc00472.1.g00110.1.am.mk, Zpz_sc00472.1.g00200.1.sm.mkhc, Zpz_sc00472.1.g00210.1.sm.mkhc, Zpz_sc00472.1.g00220.1.am.mk, Zpz_sc00472.1.g00290.1.sm.mkhc, Zpz_sc00472.1.g00360.1.am.mkhc, Zpz_sc00472.1.g00410.1.sm.mk, Zpz_sc00474.1.g00040.1.am.mk, Zpz_sc00474.1.g00070.1.am.mk, Zpz_sc00475.1.g00170.1.sm.mk,
Zpz_sc00475.1.g00190.1.am.mk, Zpz_sc00475.1.g00220.1.es.mkhc, Zpz_sc00475.1.g00280.1.am.mkhc, Zpz_sc00475.1.g00310.1.am.mk, Zpz_sc00476.1.g00260.1.sm.mkhc, Zpz_sc00476.1.g00280.1.am.mkhc, Zpz_sc00476.1.g00340.1.sm.mk, Zpz_sc00477.1.g00050.1.am.mk, Zpz_sc00477.1.g00120.1.am.mk, Zpz_sc00477.1.g00130.1.sm.mk, Zpz_sc00478.1.g00030.1.am.mk, Zpz_sc00478.1.g00070.1.am.mk, Zpz_sc00479.1.g00130.1.am.mk, Zpz_sc00480.1.g00010.1.am.mk, Zpz_sc00480.1.g00020.1.sm.mkhc, Zpz_sc00480.1.g00050.1.am.mk, Zpz_sc00480.1.g00100.1.sm.mkhc, Zpz_sc00480.1.g00180.1.am.mk, Zpz_sc00481.1.g00160.1.sm.mkhc, Zpz_sc00481.1.g00240.1.am.mk, Zpz_sc00481.1.g00340.1.sm.mkhc, Zpz_sc00482.1.g00010.1.am.mk, Zpz_sc00482.1.g00030.1.am.mk, Zpz_sc00482.1.g00130.1.am.mk, Zpz_sc00482.1.g00160.1.sm.mkhc,
Zpz_sc00482.1.g00200.1.am.mk, Zpz_sc00483.1.g00040.1.sm.mkhc, Zpz_sc00483.1.g00110.1.sm.mk, Zpz_sc00483.1.g00160.1.sm.mk, Zpz_sc00483.1.g00250.1.am.mk, Zpz_sc00483.1.g00260.1.am.mkhc, Zpz_sc00483.1.g00410.1.sm.mkhc, Zpz_sc00483.1.g00450.1.sm.mkhc, Zpz_sc00484.1.g00090.1.am.mk, Zpz_sc00484.1.g00110.1.sm.mk, Zpz_sc00486.1.g00230.1.am.mkhc, Zpz_sc00486.1.g00240.1.am.mk, Zpz_sc00486.1.g00260.1.sm.mk, Zpz_sc00486.1.g00270.1.sm.mkhc, Zpz_sc00488.1.g00050.1.sm.mk, Zpz_sc00488.1.g00090.1.am.mk, Zpz_sc00490.1.g00010.1.am.mk, Zpz_sc00490.1.g00110.1.sm.mkhc, Zpz_sc00491.1.g00050.1.sm.mkhc, Zpz_sc00491.1.g00170.1.sm.mkhc, Zpz_sc00491.1.g00300.1.sm.mkhc, Zpz_sc00491.1.g00390.1.sm.mkhc, Zpz_sc00492.1.g00130.1.sm.mk, Zpz_sc00492.1.g00160.1.sm.mk, Zpz_sc00492.1.g00170.1.am.mk,
Zpz_sc00492.1.g00180.1.sm.mkhc, Zpz_sc00495.1.g00150.1.am.mkhc, Zpz_sc00495.1.g00230.1.am.mk, Zpz_sc00495.1.g00250.1.am.mk, Zpz_sc00495.1.g00420.1.am.mk, Zpz_sc00496.1.g00050.1.sm.mk, Zpz_sc00496.1.g00060.1.sm.mk, Zpz_sc00496.1.g00080.1.am.mk, Zpz_sc00496.1.g00140.1.sm.mkhc, Zpz_sc00496.1.g00190.1.am.mk, Zpz_sc00496.1.g00200.1.am.mk, Zpz_sc00497.1.g00250.1.sm.mk, Zpz_sc00497.1.g00260.1.am.mk, Zpz_sc00498.1.g00060.1.am.mk, Zpz_sc00498.1.g00080.1.am.mkhc, Zpz_sc00499.1.g00020.1.sm.mk, Zpz_sc00499.1.g00250.1.am.mkhc, Zpz_sc00499.1.g00260.1.am.mk, Zpz_sc00501.1.g00100.1.sm.mkhc, Zpz_sc00501.1.g00120.1.am.mk, Zpz_sc00501.1.g00160.1.am.mkhc, Zpz_sc00501.1.g00170.1.am.mk, Zpz_sc00501.1.g00260.1.am.mk, Zpz_sc00501.1.g00290.1.sm.mkhc, Zpz_sc00501.1.g00360.1.sm.mk,
Zpz_sc00502.1.g00090.1.am.mk, Zpz_sc00503.1.g00030.1.am.mk, Zpz_sc00503.1.g00080.1.sm.mkhc, Zpz_sc00504.1.g00130.1.am.mk, Zpz_sc00504.1.g00140.1.am.mk, Zpz_sc00505.1.g00200.1.sm.mk, Zpz_sc00506.1.g00080.1.am.mkhc, Zpz_sc00506.1.g00170.1.am.mk, Zpz_sc00509.1.g00100.1.am.mk, Zpz_sc00509.1.g00140.1.am.mk, Zpz_sc00509.1.g00160.1.sm.mkhc, Zpz_sc00510.1.g00030.1.sm.mkhc, Zpz_sc00510.1.g00070.1.am.mk, Zpz_sc00510.1.g00090.1.am.mkhc, Zpz_sc00510.1.g00170.1.sm.mk, Zpz_sc00511.1.g00030.1.sm.mkhc, Zpz_sc00511.1.g00070.1.sm.mk, Zpz_sc00511.1.g00190.1.am.mk, Zpz_sc00511.1.g00230.1.sm.mk, Zpz_sc00511.1.g00330.1.es.mkhc, Zpz_sc00512.1.g00210.1.am.mk, Zpz_sc00513.1.g00020.1.sm.mk, Zpz_sc00513.1.g00130.1.sm.mk, Zpz_sc00515.1.g00040.1.am.mk, Zpz_sc00515.1.g00130.1.am.mk,
Zpz_sc00516.1.g00080.1.sm.mkhc, Zpz_sc00516.1.g00100.1.sm.mkhc, Zpz_sc00517.1.g00170.1.am.mk, Zpz_sc00517.1.g00370.1.sm.mk, Zpz_sc00517.1.g00380.1.sm.mk, Zpz_sc00518.1.g00010.1.am.mk, Zpz_sc00518.1.g00120.1.am.mk, Zpz_sc00518.1.g00130.1.sm.mkhc, Zpz_sc00518.1.g00240.1.sm.mk, Zpz_sc00518.1.g00280.1.sm.mkhc, Zpz_sc00520.1.g00200.1.sm.mk, Zpz_sc00521.1.g00130.1.sm.mk, Zpz_sc00521.1.g00140.1.sm.mk, Zpz_sc00521.1.g00250.1.am.mk, Zpz_sc00521.1.g00280.1.sm.mkhc, Zpz_sc00521.1.g00380.1.sm.mkhc, Zpz_sc00522.1.g00010.1.am.mk, Zpz_sc00522.1.g00020.1.sm.mk, Zpz_sc00522.1.g00040.1.sm.mk, Zpz_sc00522.1.g00170.1.sm.mk, Zpz_sc00522.1.g00180.1.am.mk, Zpz_sc00522.1.g00450.1.sm.mk, Zpz_sc00523.1.g00010.1.sm.mk, Zpz_sc00523.1.g00180.1.sm.mk, Zpz_sc00524.1.g00040.1.sm.mkhc,
Zpz_sc00524.1.g00090.1.sm.mkhc, Zpz_sc00524.1.g00100.1.am.mk, Zpz_sc00524.1.g00140.1.am.mkhc, Zpz_sc00524.1.g00160.1.sm.mk, Zpz_sc00524.1.g00170.1.sm.mkhc, Zpz_sc00524.1.g00190.1.sm.mkhc, Zpz_sc00525.1.g00100.1.sm.mkhc, Zpz_sc00526.1.g00160.1.sm.mkhc, Zpz_sc00526.1.g00170.1.am.mk, Zpz_sc00527.1.g00320.1.sm.mk, Zpz_sc00528.1.g00020.1.am.mk, Zpz_sc00528.1.g00030.1.am.mk, Zpz_sc00528.1.g00080.1.am.mk, Zpz_sc00528.1.g00150.1.sm.mk, Zpz_sc00528.1.g00160.1.am.mk, Zpz_sc00528.1.g00170.1.sm.mkhc, Zpz_sc00529.1.g00120.1.am.mkhc, Zpz_sc00529.1.g00190.1.sm.mkhc, Zpz_sc00529.1.g00210.1.sm.mk, Zpz_sc00529.1.g00290.1.sm.mkhc, Zpz_sc00529.1.g00300.1.sm.mk, Zpz_sc00530.1.g00010.1.sm.mkhc, Zpz_sc00530.1.g00030.1.am.mk, Zpz_sc00530.1.g00270.1.am.mkhc, Zpz_sc00530.1.g00310.1.sm.mkhc,
Zpz_sc00531.1.g00180.1.sm.mk, Zpz_sc00531.1.g00200.1.sm.mkhc, Zpz_sc00531.1.g00250.1.sm.mk, Zpz_sc00532.1.g00240.1.sm.mk, Zpz_sc00532.1.g00260.1.sm.mk, Zpz_sc00532.1.g00280.1.sm.mkhc, Zpz_sc00532.1.g00310.1.sm.mk, Zpz_sc00532.1.g00320.1.am.mk, Zpz_sc00532.1.g00340.1.sm.mk, Zpz_sc00532.1.g00400.1.sm.mk, Zpz_sc00533.1.g00110.1.am.mk, Zpz_sc00533.1.g00190.1.am.mk, Zpz_sc00533.1.g00240.1.sm.mkhc, Zpz_sc00533.1.g00290.1.am.mk, Zpz_sc00533.1.g00330.1.am.mk, Zpz_sc00533.1.g00340.1.am.mk, Zpz_sc00534.1.g00120.1.sm.mkhc, Zpz_sc00534.1.g00210.1.sm.mk, Zpz_sc00535.1.g00210.1.sm.mk, Zpz_sc00535.1.g00220.1.am.mk, Zpz_sc00535.1.g00240.1.sm.mkhc, Zpz_sc00535.1.g00380.1.sm.mk, Zpz_sc00536.1.g00030.1.sm.mkhc, Zpz_sc00536.1.g00060.1.sm.mkhc, Zpz_sc00537.1.g00100.1.am.mk,
Zpz_sc00537.1.g00140.1.sm.mkhc, Zpz_sc00537.1.g00180.1.sm.mkhc, Zpz_sc00537.1.g00220.1.am.mkhc, Zpz_sc00537.1.g00260.1.am.mk, Zpz_sc00539.1.g00090.1.sm.mkhc, Zpz_sc00539.1.g00120.1.sm.mk, Zpz_sc00539.1.g00130.1.sm.mk, Zpz_sc00540.1.g00110.1.sm.mk, Zpz_sc00541.1.g00060.1.sm.mk, Zpz_sc00542.1.g00040.1.sm.mkhc, Zpz_sc00542.1.g00050.1.am.mk, Zpz_sc00543.1.g00030.1.am.mk, Zpz_sc00543.1.g00050.1.sm.mkhc, Zpz_sc00544.1.g00020.1.am.mk, Zpz_sc00544.1.g00030.1.am.mk, Zpz_sc00544.1.g00080.1.am.mk, Zpz_sc00544.1.g00100.1.sm.mkhc, Zpz_sc00544.1.g00170.1.sm.mk, Zpz_sc00545.1.g00050.1.sm.mkhc, Zpz_sc00545.1.g00070.1.am.mk, Zpz_sc00545.1.g00110.1.sm.mk, Zpz_sc00546.1.g00100.1.sm.mk, Zpz_sc00546.1.g00170.1.am.mk, Zpz_sc00546.1.g00250.1.sm.mkhc, Zpz_sc00546.1.g00300.1.sm.mkhc,
Zpz_sc00546.1.g00310.1.sm.mk, Zpz_sc00546.1.g00390.1.sm.mkhc, Zpz_sc00547.1.g00020.1.am.mk, Zpz_sc00547.1.g00030.1.am.mk, Zpz_sc00547.1.g00070.1.sm.mkhc, Zpz_sc00547.1.g00120.1.am.mk, Zpz_sc00547.1.g00180.1.sm.mkhc, Zpz_sc00547.1.g00190.1.sm.mk, Zpz_sc00547.1.g00260.1.am.mk, Zpz_sc00548.1.g00060.1.sm.mkhc, Zpz_sc00548.1.g00110.1.am.mk, Zpz_sc00548.1.g00220.1.am.mk, Zpz_sc00549.1.g00040.1.sm.mk, Zpz_sc00549.1.g00110.1.am.mk, Zpz_sc00549.1.g00130.1.am.mk, Zpz_sc00549.1.g00180.1.sm.mk, Zpz_sc00549.1.g00210.1.am.mk, Zpz_sc00550.1.g00130.1.sm.mk, Zpz_sc00550.1.g00140.1.sm.mkhc, Zpz_sc00550.1.g00270.1.am.mk, Zpz_sc00550.1.g00370.1.sm.mk, Zpz_sc00550.1.g00380.1.am.mkhc, Zpz_sc00551.1.g00080.1.sm.mkhc, Zpz_sc00552.1.g00100.1.sm.mk, Zpz_sc00552.1.g00110.1.sm.mkhc,
Zpz_sc00553.1.g00150.1.am.mk, Zpz_sc00553.1.g00180.1.sm.mkhc, Zpz_sc00553.1.g00250.1.sm.mk, Zpz_sc00554.1.g00170.1.sm.mkhc, Zpz_sc00554.1.g00180.1.sm.mkhc, Zpz_sc00555.1.g00050.1.am.mk, Zpz_sc00555.1.g00090.1.sm.mkhc, Zpz_sc00555.1.g00110.1.sm.mkhc, Zpz_sc00556.1.g00050.1.sm.mkhc, Zpz_sc00556.1.g00180.1.sm.mk, Zpz_sc00556.1.g00210.1.am.mk, Zpz_sc00556.1.g00230.1.am.mkhc, Zpz_sc00556.1.g00260.1.am.mk, Zpz_sc00559.1.g00010.1.sm.mk, Zpz_sc00559.1.g00150.1.am.mk, Zpz_sc00559.1.g00200.1.sm.mk, Zpz_sc00559.1.g00240.1.am.mk, Zpz_sc00559.1.g00270.1.am.mk, Zpz_sc00560.1.g00170.1.am.mk, Zpz_sc00560.1.g00200.1.am.mk, Zpz_sc00561.1.g00020.1.am.mk, Zpz_sc00561.1.g00060.1.sm.mk, Zpz_sc00562.1.g00220.1.sm.mkhc, Zpz_sc00563.1.g00030.1.am.mk, Zpz_sc00563.1.g00110.1.am.mk,
Zpz_sc00563.1.g00170.1.am.mk, Zpz_sc00563.1.g00180.1.sm.mkhc, Zpz_sc00563.1.g00190.1.sm.mkhc, Zpz_sc00563.1.g00300.1.sm.mkhc, Zpz_sc00563.1.g00350.1.sm.mkhc, Zpz_sc00564.1.g00030.1.sm.mkhc, Zpz_sc00564.1.g00040.1.am.mk, Zpz_sc00564.1.g00050.1.am.mk, Zpz_sc00564.1.g00060.1.am.mk, Zpz_sc00565.1.g00110.1.am.mk, Zpz_sc00565.1.g00190.1.sm.mkhc, Zpz_sc00565.1.g00200.1.am.mk, Zpz_sc00565.1.g00430.1.am.mk, Zpz_sc00565.1.g00440.1.am.mk, Zpz_sc00567.1.g00120.1.sm.mk, Zpz_sc00567.1.g00140.1.sm.mkhc, Zpz_sc00568.1.g00110.1.sm.mkhc, Zpz_sc00570.1.g00080.1.am.mk, Zpz_sc00570.1.g00090.1.am.mkhc, Zpz_sc00570.1.g00110.1.am.mk, Zpz_sc00573.1.g00010.1.am.mk, Zpz_sc00573.1.g00100.1.sm.mk, Zpz_sc00575.1.g00050.1.am.mk, Zpz_sc00576.1.g00060.1.sm.mkhc, Zpz_sc00578.1.g00020.1.sm.mk,
Zpz_sc00578.1.g00070.1.sm.mkhc, Zpz_sc00578.1.g00100.1.sm.mk, Zpz_sc00578.1.g00220.1.am.mk, Zpz_sc00579.1.g00020.1.sm.mkhc, Zpz_sc00579.1.g00110.1.sm.mk, Zpz_sc00579.1.g00210.1.am.mk, Zpz_sc00579.1.g00300.1.am.mk, Zpz_sc00580.1.g00060.1.sm.mkhc, Zpz_sc00580.1.g00100.1.sm.mkhc, Zpz_sc00580.1.g00130.1.sm.mk, Zpz_sc00580.1.g00160.1.am.mkhc, Zpz_sc00580.1.g00170.1.am.mk, Zpz_sc00580.1.g00220.1.sm.mkhc, Zpz_sc00580.1.g00260.1.sm.mkhc, Zpz_sc00580.1.g00270.1.sm.mk, Zpz_sc00581.1.g00090.1.am.mk, Zpz_sc00581.1.g00200.1.sm.mkhc, Zpz_sc00582.1.g00030.1.am.mk, Zpz_sc00582.1.g00060.1.sm.mk, Zpz_sc00583.1.g00070.1.am.mk, Zpz_sc00583.1.g00090.1.am.mk, Zpz_sc00584.1.g00120.1.sm.mk, Zpz_sc00585.1.g00150.1.am.mk, Zpz_sc00585.1.g00270.1.sm.mkhc, Zpz_sc00586.1.g00020.1.sm.mkhc,
Zpz_sc00586.1.g00030.1.sm.mkhc, Zpz_sc00586.1.g00200.1.sm.mkhc, Zpz_sc00586.1.g00290.1.am.mk, Zpz_sc00586.1.g00320.1.sm.mkhc, Zpz_sc00587.1.g00130.1.sm.mkhc, Zpz_sc00587.1.g00150.1.am.mkhc, Zpz_sc00587.1.g00180.1.am.mk, Zpz_sc00588.1.g00130.1.am.mk, Zpz_sc00588.1.g00160.1.sm.mkhc, Zpz_sc00588.1.g00370.1.sm.mkhc, Zpz_sc00588.1.g00400.1.sm.mk, Zpz_sc00589.1.g00070.1.am.mk, Zpz_sc00589.1.g00080.1.am.mk, Zpz_sc00589.1.g00110.1.am.mkhc, Zpz_sc00590.1.g00110.1.sm.mkhc, Zpz_sc00590.1.g00140.1.sm.mkhc, Zpz_sc00592.1.g00080.1.sm.mkhc, Zpz_sc00592.1.g00090.1.sm.mkhc, Zpz_sc00592.1.g00100.1.sm.mkhc, Zpz_sc00592.1.g00170.1.sm.mk, Zpz_sc00592.1.g00200.1.sm.mkhc, Zpz_sc00592.1.g00230.1.sm.mk, Zpz_sc00593.1.g00050.1.am.mk, Zpz_sc00593.1.g00110.1.am.mk, Zpz_sc00595.1.g00160.1.sm.mk,
Zpz_sc00595.1.g00290.1.sm.mk, Zpz_sc00596.1.g00030.1.am.mk, Zpz_sc00596.1.g00060.1.am.mk, Zpz_sc00596.1.g00070.1.am.mk, Zpz_sc00596.1.g00190.1.am.mk, Zpz_sc00596.1.g00280.1.sm.mk, Zpz_sc00598.1.g00120.1.sm.mk, Zpz_sc00598.1.g00130.1.sm.mkhc, Zpz_sc00598.1.g00200.1.am.mk, Zpz_sc00598.1.g00250.1.sm.mkhc, Zpz_sc00598.1.g00260.1.sm.mk, Zpz_sc00602.1.g00020.1.sm.mkhc, Zpz_sc00603.1.g00060.1.sm.mk, Zpz_sc00603.1.g00130.1.am.mk, Zpz_sc00604.1.g00010.1.sm.mk, Zpz_sc00605.1.g00020.1.sm.mkhc, Zpz_sc00605.1.g00080.1.am.mk, Zpz_sc00605.1.g00140.1.sm.mk, Zpz_sc00605.1.g00150.1.am.mk, Zpz_sc00606.1.g00020.1.sm.mkhc, Zpz_sc00606.1.g00040.1.sm.mk, Zpz_sc00606.1.g00290.1.sm.mkhc, Zpz_sc00606.1.g00330.1.sm.mkhc, Zpz_sc00606.1.g00340.1.sm.mkhc, Zpz_sc00606.1.g00380.1.am.mk,
Zpz_sc00607.1.g00090.1.sm.mkhc, Zpz_sc00607.1.g00330.1.es.mkhc, Zpz_sc00608.1.g00020.1.sm.mkhc, Zpz_sc00608.1.g00080.1.sm.mkhc, Zpz_sc00608.1.g00140.1.am.mk, Zpz_sc00608.1.g00150.1.sm.mk, Zpz_sc00608.1.g00190.1.am.mk, Zpz_sc00609.1.g00050.1.sm.mkhc, Zpz_sc00609.1.g00060.1.am.mk, Zpz_sc00609.1.g00130.1.sm.mk, Zpz_sc00609.1.g00250.1.sm.mk, Zpz_sc00612.1.g00030.1.am.mk, Zpz_sc00613.1.g00060.1.am.mk, Zpz_sc00614.1.g00010.1.am.mk, Zpz_sc00614.1.g00280.1.sm.mkhc, Zpz_sc00615.1.g00040.1.sm.mk, Zpz_sc00615.1.g00130.1.am.mk, Zpz_sc00615.1.g00150.1.am.mkhc, Zpz_sc00615.1.g00190.1.sm.mkhc, Zpz_sc00615.1.g00200.1.sm.mk, Zpz_sc00616.1.g00120.1.sm.mk, Zpz_sc00617.1.g00030.1.am.mk, Zpz_sc00617.1.g00100.1.am.mk, Zpz_sc00619.1.g00030.1.sm.mkhc, Zpz_sc00620.1.g00030.1.am.mk
